Other glycan degradation - Xanthomonas sacchari
KEGG pathway xsa00511
Organism: Xanthomonas sacchari (Prokaryotes > Bacteria > other Gammaproteobacteria > Xanthomonas)
Derived from the reference map by orthology, which does not show that the pathway is active here.
Class: Metabolism > Glycan biosynthesis and metabolism

Genes:
  SB85_00705: beta-hexosaminidase [K12373; EC 3.2.1.52]
  SB85_00700: beta-mannosidase [K01192; EC 3.2.1.25]
  SB85_00540: alpha-L-fucosidase [K01206; EC 3.2.1.51]
  SB85_00715: alpha-L-fucosidase [K01206; EC 3.2.1.51]
  SB85_06625: alpha-L-fucosidase [K01206; EC 3.2.1.51]
  SB85_00525: N(4)-(beta-N-acetylglucosaminyl)-L-asparaginase [K01444; EC 3.5.1.26]
